A KEGG organism pathway
Organism: Qipengyuania psychrotolerans (Prokaryotes > Bacteria > Alphaproteobacteria > Qipengyuania)
Derived from the reference map by orthology, which does not show that the pathway is active here.

Genes:
* recJ (K3166_04775): single-stranded-DNA-specific exonuclease RecJ [K07462; EC 3.1.-.-]
* ssb (K3166_09900): single-stranded DNA-binding protein [K03111]
* recF (K3166_08685): DNA replication/repair protein RecF [K03629]
* K3166_04320: recombination protein O N-terminal domain-containing protein [K03584]
* recR (K3166_03085): recombination mediator RecR [K06187]
* recA (K3166_07045): recombinase RecA [K03553]
* polA (K3166_00595): DNA polymerase I [K02335; EC 2.7.7.7]
* ruvA (K3166_00910): Holliday junction branch migration protein RuvA [K03550]
* ruvB (K3166_00930): Holliday junction branch migration DNA helicase RuvB [K03551; EC 5.6.2.4]
* ruvC (K3166_11130): crossover junction endodeoxyribonuclease RuvC [K01159; EC 3.1.21.10]
* recG (K3166_04455): ATP-dependent DNA helicase RecG [K03655; EC 5.6.2.4]
* dnaE (K3166_05525): DNA polymerase III subunit alpha [K02337; EC 2.7.7.7]
* dnaN (K3166_05215): DNA polymerase III subunit beta [K02338; EC 2.7.7.7]
* K3166_08125: DNA polymerase III subunit gamma/tau [K02343; EC 2.7.7.7]
* K3166_12095: DNA polymerase III subunit delta [K02340; EC 2.7.7.7]
* K3166_06210: DNA polymerase III subunit delta' [K02341; EC 2.7.7.7]
* dnaQ (K3166_12790): DNA polymerase III subunit epsilon [K02342; EC 2.7.7.7]
* K3166_08565: DNA polymerase III subunit chi [K02339; EC 2.7.7.7]
* K3166_08415: primosomal protein N' [K04066; EC 5.6.2.4]

Name of this pathway: Homologous recombination - Qipengyuania psychrotolerans
KEGG pathway qps03440
Class: Genetic Information Processing > Replication and repair

Homologous recombination (HR) is essential for the accurate repair of DNA double-strand breaks (DSBs), potentially lethal lesions. HR takes place in the late S-G2 phase of the cell cycle and involves the generation of a single-stranded region of DNA, followed by strand invasion, formation of a Holliday junction, DNA synthesis using the intact strand as a template, branch migration and resolution. It is investigated that RecA/Rad51 family proteins play a central role. The breast cancer susceptibility protein Brca2 and the RecQ helicase BLM (Bloom syndrome mutated) are tumor suppressors that maintain genome integrity, at least in part, through HR.
